L-cysteine biosynthesis in Escherichia coli S88

Class: Amino-acid biosynthesis. Proteins placed by automatic annotation (unreviewed entries).

Sub-pathway: L-cysteine from L-serine
Step 1 of 2: serine O-acetyltransferase (EC 2.3.1.30). Genes: cysE (ECS88_4024, B7MFH1)
  L-serine + acetyl-CoA = O-acetyl-L-serine + CoA [RHEA:24560]
Step 2 of 2: cysteine synthase (EC 2.5.1.47). Genes: cysK (ECS88_2604, B7MHR8), cysM (ECS88_2610, B7MHS4)
  O-acetyl-L-serine + hydrogen sulfide = L-cysteine + acetate [RHEA:14829]
